Organism: Elusimicrobium minutum Pei191, genome GCF_000020145.1 (Other_Bacteria); 4 of 5 orthologous groups of one pathway present.

- DeoD, Purine-nucleoside phosphorylase (COG0813; EC 2.4.2.1): EMIN_RS07940 (WP_012414203.1, 248 aa)
- XapA, Purine nucleoside phosphorylase (COG0005; EC 2.4.2.1): EMIN_RS03250 (WP_012414800.1, 273 aa)
- Apt, Adenine/guanine phosphoribosyltransferases (COG0503; EC 2.4.2.7): EMIN_RS04025 (WP_012414951.1, 172 aa)
- HptA, Hypoxanthine-guanine phosphoribosyltransferase (COG0634; EC 2.4.2.8): EMIN_RS06730 (WP_012415488.1, 176 aa)
Not found in this genome: Hpt1 (COG2236)

Pathway or system: Purine salvage.
